Cytoskeleton organisation > microfilament network > actin polymerisation > actin-depolymerizing factor (ADF)
Capsicum annuum, MapMan bin assignment (PLAZA 5.0)

Identifier: 20.2.2.8
Parent bin: Cytoskeleton organisation > microfilament network > actin polymerisation

Genes assigned to this bin (10):
- CAN.G111.6
- CAN.G2012.2
- CAN.G265.5
- CAN.G28.20
- CAN.G588.55
- CAN.G688.2
- CAN.G78.42
- CAN.G786.24
- CAN.G896.10
- CAN.G97.17
